Terpenoid backbone biosynthesis in Blautia wexlerae ERR2230049
Subsystem of AGORA2 Blautia wexlerae ERR2230049, a genome-scale metabolic model of Blautia wexlerae ERR2230049, version 2.01. It holds 14 reactions and 9 genes.

reaction | equation | compartment | EC | gene rule | PMID
1-deoxy-D-xylulose 5-phosphate synthase | Glyceraldehyde 3-phosphate + proton + Pyruvate -> Carbon dioxide + 1-deoxy-D-xylulose 5-phosphate | cytosol | 4.1.3.37 | ERR2230049.contigs.RAST.CDS.2199 | -
1-deoxy-D-xylulose reductoisomerase, reversible | 1-deoxy-D-xylulose 5-phosphate + proton + Nicotinamide adenine dinucleotide phosphate - reduced <-> 2-C-methyl-D-erythritol 4-phosphate + Nicotinamide adenine dinucleotide phosphate | cytosol | 1.1.1.267 | ERR2230049.contigs.RAST.CDS.124 | -
2-C-methyl-D-erythritol 4-phosphate cytidylyltransferase | 2-C-methyl-D-erythritol 4-phosphate + CTP + proton -> 4-(cytidine 5-diphospho)-2-C-methyl-D-erythritol + Diphosphate | cytosol | 2.7.7.60 | ERR2230049.contigs.RAST.CDS.2140 | -
4-(cytidine 5-diphospho)-2-C-methyl-D-erythritol kinase | 4-(cytidine 5-diphospho)-2-C-methyl-D-erythritol + ATP -> 2-phospho-4-(cytidine 5-diphospho)-2-C-methyl-D-erythritol + ADP + proton | cytosol | 2.7.1.148 | ERR2230049.contigs.RAST.CDS.2534 | -
2-C-methyl-D-erythritol 2,4-cyclodiphosphate synthase | 2-phospho-4-(cytidine 5-diphospho)-2-C-methyl-D-erythritol -> 2-C-methyl-D-erythritol 2,4-cyclodiphosphate + CMP | cytosol | 4.6.1.12 | ERR2230049.contigs.RAST.CDS.1485 | -
2C-methyl-D-erythritol 2,4 cyclodiphosphate dehydratase | 2-C-methyl-D-erythritol 2,4-cyclodiphosphate + Nicotinamide adenine dinucleotide - reduced -> 1-hydroxy-2-methyl-2-(E)-butenyl 4-diphosphate + Water + Nicotinamide adenine dinucleotide | cytosol | 1.17.7.1 | ERR2230049.contigs.RAST.CDS.3832 | -
1-hydroxy-2-methyl-2-(E)-butenyl 4-diphosphate reductase (dmpp) | 1-hydroxy-2-methyl-2-(E)-butenyl 4-diphosphate + proton + Nicotinamide adenine dinucleotide - reduced -> Dimethylallyl diphosphate + Water + Nicotinamide adenine dinucleotide | cytosol | 1.17.1.2 | ERR2230049.contigs.RAST.CDS.3113 or ERR2230049.contigs.RAST.CDS.3112 | -
4-hydroxy-3-methylbut-2-enyl diphosphate reductase (NADP), reversible | 1-hydroxy-2-methyl-2-(E)-butenyl 4-diphosphate + proton + Nicotinamide adenine dinucleotide phosphate - reduced <-> Dimethylallyl diphosphate + Water + Nicotinamide adenine dinucleotide phosphate | cytosol | 1.17.1.2 | ERR2230049.contigs.RAST.CDS.3112 or ERR2230049.contigs.RAST.CDS.3113 | -
1-hydroxy-2-methyl-2-(E)-butenyl 4-diphosphate reductase (ipdp) | 1-hydroxy-2-methyl-2-(E)-butenyl 4-diphosphate + proton + Nicotinamide adenine dinucleotide - reduced -> Water + Isopentenyl diphosphate + Nicotinamide adenine dinucleotide | cytosol | 1.17.1.2 | ERR2230049.contigs.RAST.CDS.3112 or ERR2230049.contigs.RAST.CDS.3113 | -
geranylgeranyltranstransferase | 2-trans,6-trans,10-trans-geranylgeranyl diphosphate(3-) + Isopentenyl diphosphate -> all-trans-Pentaprenyl diphosphate + Diphosphate | cytosol | 2.5.1.81 | ERR2230049.contigs.RAST.CDS.1252 | -
trans-pentaprenyltranstransferase | Isopentenyl diphosphate + all-trans-Pentaprenyl diphosphate -> all-trans-Hexaprenyl diphosphate + Diphosphate | cytosol | 2.5.1.90 | ERR2230049.contigs.RAST.CDS.1252 | -
trans-hexaprenyltranstransferase | all-trans-Hexaprenyl diphosphate + Isopentenyl diphosphate -> all-trans-Heptaprenyl diphosphate + Diphosphate | cytosol | 2.5.1.30 | ERR2230049.contigs.RAST.CDS.1252 and unknown gene | -
all-trans-Heptaprenyltransferase | all-trans-Heptaprenyl diphosphate + Isopentenyl diphosphate -> all-trans-Octaprenyl diphosphate + Diphosphate | cytosol | 2.5.1.90 | - | -
isopentenyl-diphosphateNAD(P)+ oxidoreductase | 1-hydroxy-2-methyl-2-(E)-butenyl 4-diphosphate + proton + Nicotinamide adenine dinucleotide phosphate - reduced -> Water + Isopentenyl diphosphate + Nicotinamide adenine dinucleotide phosphate | cytosol | 1.17.1.2 | ERR2230049.contigs.RAST.CDS.3112 or ERR2230049.contigs.RAST.CDS.3113 | -